Organism: Brassica napus
Source: MapMan bin assignment (PLAZA 5.0)

Genes assigned to this bin (4):
A08p35120, C05p06590, A06p05480, C08p11520

MapMan bin: Cellular respiration > tricarboxylic acid cycle > succinate dehydrogenase complex > components > component SDH6
Identifier: 2.3.6.1.6
Parent bin: Cellular respiration > tricarboxylic acid cycle > succinate dehydrogenase complex > components
